One subsystem of AGORA2 Haemophilus pittmaniae NCTC13334, a genome-scale metabolic model of Haemophilus pittmaniae NCTC13334, version 2.01: 8 reactions and 5 genes.
Reactions are grouped by the subsystem they have in other AGORA2 strains.

- apoprotein + CoA → acyl carrier protein + H+ + adenosine 3,5-bismonophosphate(4-) in the cytoplasm. acyl-carrier protein synthase (EC 2.7.8.7), no gene assigned.
- 2-Dehydropantoate + H+ + NADPH ⇌ NADP+ + (R)-Pantoate in the cytoplasm. 2 dehydropantoate 2 reductase (EC 1.1.1.169), encoded by CKV74_RS02130.
- ATP + (R)-Pantothenate → D-4-Phosphopantothenate + ADP + H+ in the cytoplasm. Pantothenate Kinase (EC 2.7.1.33), encoded by CKV74_RS03205.
- D-4-Phosphopantothenate + ATP + L-cysteine → N-((R)-4-Phosphopantothenoyl)-L-cysteine + AMP + H+ + Diphosphate in the cytoplasm. Phosphopantothenate-Cysteine Ligase (EC 6.3.2.-, 6.3.2.5), encoded by CKV74_RS00935.
- N-((R)-4-Phosphopantothenoyl)-L-cysteine + H+ → CO2 + Pantetheine 4-phosphate in the cytoplasm. Phosphopantothenoylcysteine Decarboxylase (EC 4.1.1.36), encoded by CKV74_RS00935 and CKV74_RS00935.
- ATP + H+ + Pantetheine 4-phosphate → Dephospho-CoA + Diphosphate in the cytoplasm. Phosphopantetheine Adenylyltransferase (Ec 2.7.7.3), encoded by CKV74_RS01660.
- ATP + Dephospho-CoA → ADP + CoA + H+ in the cytoplasm. Dephospho Coenzyme A Kinase (EC 2.7.1.24), encoded by CKV74_RS00430.
- D-4-Phosphopantothenate + CTP + L-cysteine → N-((R)-4-Phosphopantothenoyl)-L-cysteine + CMP + H+ + Diphosphate in the cytoplasm. (R)-4-Phosphopantothenate:L-Cysteine Ligase Ec:6.3.2.5, encoded by CKV74_RS00935.

Genes: CKV74_RS00430, CKV74_RS02130, CKV74_RS03205, CKV74_RS00935, CKV74_RS01660

Subsystem: CoA synthesis